A KEGG organism pathway
Organism: Ralstonia mannitolilytica (Prokaryotes > Bacteria > Betaproteobacteria > Ralstonia)
The steps and any description are KEGG's general ones. This genome's genes are matched to them by orthology.
Only part of this genome's gene assignments is listed here.

[Reaction sequence 1]
1. D-Fructose 6-phosphate + D-Glyceraldehyde 3-phosphate <=> D-Erythrose 4-phosphate + D-Xylulose 5-phosphate (R01067, EC 2.2.1.1). Catalysed by transketolase: TK49_06680.
2. D-Erythrose 4-phosphate + D-Fructose 6-phosphate <=> Sedoheptulose 7-phosphate + D-Glyceraldehyde 3-phosphate. Sedoheptulose 7-phosphate + D-Glyceraldehyde 3-phosphate <=> D-Erythrose 4-phosphate + D-Fructose 6-phosphate (R08575, EC 2.2.1.2). Catalysed by transaldolase: TK49_10270.
3. Sedoheptulose 7-phosphate + D-Glyceraldehyde 3-phosphate <=> D-Ribose 5-phosphate + D-Xylulose 5-phosphate (R01641, EC 2.2.1.1). Catalysed by transketolase: TK49_06680.
4. D-Xylulose 5-phosphate <=> D-Ribulose 5-phosphate. D-Ribulose 5-phosphate <=> D-Xylulose 5-phosphate (R01529, EC 5.1.3.1). Catalysed by ribulose-phosphate 3-epimerase: TK49_00040.
5. D-Ribulose 5-phosphate <=> D-Ribose 5-phosphate. D-Ribose 5-phosphate <=> D-Ribulose 5-phosphate (R01056, EC 5.3.1.6). Catalysed by ribose 5-phosphate isomerase A: TK49_10275.

[Reaction sequence 2]
1. beta-D-Glucose 6-phosphate => D-Glucono-1,5-lactone 6-phosphate. beta-D-Glucose 6-phosphate + NADP+ <=> D-Glucono-1,5-lactone 6-phosphate + NADPH + H+ (R02736, EC 1.1.1.363, 1.1.1.49). Catalysed by glucose-6-phosphate 1-dehydrogenase: TK49_18600.
2. D-Glucono-1,5-lactone 6-phosphate => 6-Phospho-D-gluconate. D-Glucono-1,5-lactone 6-phosphate + H2O <=> 6-Phospho-D-gluconate (R02035, EC 3.1.1.31). Catalysed by 6-phosphogluconolactonase: TK49_18595; 6-phosphogluconolactonase: TK49_03300.
3. 6-Phospho-D-gluconate => 2-Dehydro-3-deoxy-6-phospho-D-gluconate. 6-Phospho-D-gluconate <=> 2-Dehydro-3-deoxy-6-phospho-D-gluconate + H2O (R02036, EC 4.2.1.12). Catalysed by phosphogluconate dehydratase: TK49_18605.
4. 2-Dehydro-3-deoxy-6-phospho-D-gluconate <=> D-Glyceraldehyde 3-phosphate + Pyruvate (R05605, EC 4.1.2.14). Catalysed by 2-dehydro-3-deoxyphosphogluconate aldolase / (4S)-4-hydroxy-2-oxoglutarate aldolase: TK49_21445.

[Reaction sequence 3 (genes listed for only part of it)]
1. beta-D-Glucose 6-phosphate => D-Glucono-1,5-lactone 6-phosphate. Reaction R02736 (TK49_18600), as in step 1 of reaction sequence 2. Alternatively: beta-D-Glucose 6-phosphate + NAD+ <=> D-Glucono-1,5-lactone 6-phosphate + NADH + H+ (R10907, EC 1.1.1.363). Catalysed by glucose-6-phosphate 1-dehydrogenase: TK49_18600.
2. D-Glucono-1,5-lactone 6-phosphate => 6-Phospho-D-gluconate. Reaction R02035 (TK49_18595, TK49_03300), as in step 2 of reaction sequence 2.
3. 6-Phospho-D-gluconate => D-Ribulose 5-phosphate. Reaction R01528 or R10221.
4. D-Ribulose 5-phosphate <=> D-Xylulose 5-phosphate. Reaction R01529 (TK49_00040), as in step 4 of reaction sequence 1.
5. From the product of step 3: D-Ribulose 5-phosphate <=> D-Ribose 5-phosphate. Reaction R01056 (TK49_10275), as in step 5 of reaction sequence 1.
6. D-Ribose 5-phosphate + D-Xylulose 5-phosphate <=> Sedoheptulose 7-phosphate + D-Glyceraldehyde 3-phosphate. Reaction R01641 (TK49_06680), as in step 3 of reaction sequence 1.
7. Sedoheptulose 7-phosphate + D-Glyceraldehyde 3-phosphate <=> D-Erythrose 4-phosphate + D-Fructose 6-phosphate. Reaction R08575 (TK49_10270), as in step 2 of reaction sequence 1.
8. D-Erythrose 4-phosphate + D-Xylulose 5-phosphate <=> D-Fructose 6-phosphate + D-Glyceraldehyde 3-phosphate. Reaction R01067 (TK49_06680), as in step 1 of reaction sequence 1.
9. D-Fructose 6-phosphate <=> alpha-D-Glucose 6-phosphate. alpha-D-Glucose 6-phosphate <=> D-Fructose 6-phosphate (R13199, EC 5.3.1.9). Catalysed by glucose-6-phosphate isomerase: TK49_11945.
10. alpha-D-Glucose 6-phosphate <=> beta-D-Glucose 6-phosphate (R02739, EC 5.3.1.9). Catalysed by glucose-6-phosphate isomerase: TK49_11945.

[Further reactions]
* D-Fructose 1,6-bisphosphate <=> D-Glyceraldehyde 3-phosphate. D-Fructose 1,6-bisphosphate <=> Glycerone phosphate + D-Glyceraldehyde 3-phosphate (R01068, EC 4.1.2.13). Catalysed by fructose-bisphosphate aldolase, class II: TK49_06980.
* D-Ribose 5-phosphate <=> 5-Phospho-alpha-D-ribose 1-diphosphate. ATP + D-Ribose 5-phosphate <=> AMP + 5-Phospho-alpha-D-ribose 1-diphosphate (R01049, EC 2.7.6.1). Catalysed by ribose-phosphate pyrophosphokinase: TK49_05030.
* 2-Dehydro-3-deoxy-D-gluconate => 2-Dehydro-3-deoxy-6-phospho-D-gluconate. ATP + 2-Dehydro-3-deoxy-D-gluconate <=> ADP + 2-Dehydro-3-deoxy-6-phospho-D-gluconate (R01541, EC 2.7.1.45). Catalysed by 2-dehydro-3-deoxygluconokinase: TK49_08390, TK49_21475.
* D-Fructose 1,6-bisphosphate => D-Fructose 6-phosphate. D-Fructose 1,6-bisphosphate + H2O <=> D-Fructose 6-phosphate + Orthophosphate (R00762, EC 3.1.3.11). Catalysed by fructose-1,6-bisphosphatase I: TK49_14080.
* alpha-D-Glucose 6-phosphate <=> beta-D-Fructose 6-phosphate (R02740, EC 5.3.1.9). Catalysed by glucose-6-phosphate isomerase: TK49_11945.
* D-Gluconic acid => 6-Phospho-D-gluconate. ATP + D-Gluconic acid <=> ADP + 6-Phospho-D-gluconate (R01737, EC 2.7.1.12). Catalysed by gluconokinase: TK49_05280.
* D-Gluconic acid <=> 2-Keto-D-gluconic acid. D-Gluconic acid + NADP+ <=> 2-Keto-D-gluconic acid + NADPH + H+ (R01739, EC 1.1.1.215). Catalysed by glyoxylate/hydroxypyruvate/2-ketogluconate reductase: TK49_08400, TK49_09400.
* D-Gluconic acid => 2-Keto-D-gluconic acid. D-Gluconic acid + FAD <=> 2-Keto-D-gluconic acid + FADH2 (R01741, EC 1.1.99.3). Catalysed by gluconate 2-dehydrogenase alpha chain: TK49_07245.
* D-Glycerate => 2-Phospho-D-glycerate. D-Glycerate + ATP <=> 2-Phospho-D-glycerate + ADP (R08572, EC 2.7.1.165). Catalysed by glycerate 2-kinase: TK49_02215, TK49_05510.
* D-Glucose => D-Glucono-1,5-lactone. D-Glucose + Quinone <=> D-Glucono-1,5-lactone + Hydroquinone (R00305, EC 1.1.5.9). Catalysed by glucose dehydrogenase: TK49_08530.
* D-Glucono-1,5-lactone => D-Gluconic acid. D-Glucono-1,5-lactone + H2O <=> D-Gluconic acid (R01519, EC 3.1.1.17). Catalysed by gluconolactonase: TK49_18950.
* D-Ribose <=> D-Ribose 5-phosphate. ATP + D-Ribose <=> ADP + D-Ribose 5-phosphate (R01051, EC 2.7.1.15). Catalysed by ribokinase: TK49_09295.
* alpha-D-Ribose 1-phosphate <=> D-Ribose 5-phosphate (R01057, EC 5.4.2.2). Catalysed by phosphomannomutase / phosphoglucomutase: TK49_07530.
* Deoxyribose <=> 2-Deoxy-D-ribose 5-phosphate. 2-Deoxy-D-ribose 5-phosphate + ADP <=> Deoxyribose + ATP (R02750, EC 2.7.1.15). Catalysed by ribokinase: TK49_09295.

Name of this pathway: Pentose phosphate pathway - Ralstonia mannitolilytica
KEGG pathway rmn00030
Class: Metabolism > Carbohydrate metabolism

[Modules complete in this genome]
* PRPP biosynthesis, ribose-5P => PRPP (M00005)
* Pentose phosphate pathway, non-oxidative phase, fructose-6P => ribose-5P (M00007)
* Entner-Doudoroff pathway, glucose-6P => glyceraldehyde-3P + pyruvate (M00008)
